A KEGG organism pathway
Organism: Lysobacter antibioticus ATCC 29479 (Prokaryotes > Bacteria > other Gammaproteobacteria > Lysobacter)
Derived from the reference map by orthology, which does not show that the pathway is active here.

Reaction sequence 1:
Step 1: alpha-D-Glucose => alpha-D-Glucose 6-phosphate. ATP + alpha-D-Glucose <=> ADP + alpha-D-Glucose 6-phosphate (R01786, EC 2.7.1.2). Catalysed by glucokinase: GLA29479_520, glk (GLA29479_1196), glk (GLA29479_4245).
Step 2: alpha-D-Glucose 6-phosphate <=> D-Fructose 6-phosphate (R13199, EC 5.3.1.9). Catalysed by glucose-6-phosphate isomerase: pgi (GLA29479_1440).
Step 3: D-Fructose 6-phosphate => D-Fructose 1,6-bisphosphate. ATP + D-Fructose 6-phosphate <=> ADP + D-Fructose 1,6-bisphosphate (R00756, EC 2.7.1.11). Catalysed by ATP-dependent phosphofructokinase / diphosphate-dependent phosphofructokinase: GLA29479_3436.
Step 4: D-Fructose 1,6-bisphosphate <=> Glycerone phosphate + D-Glyceraldehyde 3-phosphate (R01068, EC 4.1.2.13). Catalysed by fructose-bisphosphate aldolase, class I: fbab (GLA29479_1924).
Step 5: Glycerone phosphate <=> D-Glyceraldehyde 3-phosphate. D-Glyceraldehyde 3-phosphate <=> Glycerone phosphate (R01015, EC 5.3.1.1). Catalysed by triosephosphate isomerase (TIM): tpiA (GLA29479_201).
Step 6: D-Glyceraldehyde 3-phosphate <=> 3-Phospho-D-glyceroyl phosphate. D-Glyceraldehyde 3-phosphate + Orthophosphate + NAD+ <=> 3-Phospho-D-glyceroyl phosphate + NADH + H+ (R01061, EC 1.2.1.12). Catalysed by glyceraldehyde 3-phosphate dehydrogenase (phosphorylating): gap (GLA29479_4784).
Step 7: 3-Phospho-D-glyceroyl phosphate <=> 3-Phospho-D-glycerate. ATP + 3-Phospho-D-glycerate <=> ADP + 3-Phospho-D-glyceroyl phosphate (R01512, EC 2.7.2.3). Catalysed by phosphoglycerate kinase: pgk (GLA29479_4615).
Step 8: 3-Phospho-D-glycerate <=> 2-Phospho-D-glycerate. 2-Phospho-D-glycerate <=> 3-Phospho-D-glycerate (R01518, EC 5.4.2.12). Catalysed by 2,3-bisphosphoglycerate-independent phosphoglycerate mutase: gpmI (GLA29479_4023).
Step 9: 2-Phospho-D-glycerate <=> Phosphoenolpyruvate. 2-Phospho-D-glycerate <=> Phosphoenolpyruvate + H2O (R00658, EC 4.2.1.11). Catalysed by enolase 1/2/3: eno (GLA29479_865).
Step 10: Phosphoenolpyruvate => Pyruvate. ATP + Pyruvate <=> ADP + Phosphoenolpyruvate (R00200, EC 2.7.1.40). Catalysed by pyruvate kinase: pyk (GLA29479_1926).

Reaction sequence 2:
Step 1: Oxaloacetate => Phosphoenolpyruvate. GTP + Oxaloacetate <=> GDP + Phosphoenolpyruvate + CO2 (R00431, EC 4.1.1.32). Catalysed by phosphoenolpyruvate carboxykinase (GTP): GLA29479_4358. Alternatively: ITP + Oxaloacetate <=> IDP + Phosphoenolpyruvate + CO2 (R00726, EC 4.1.1.32). Catalysed by phosphoenolpyruvate carboxykinase (GTP): GLA29479_4358.
Step 2: Phosphoenolpyruvate <=> 2-Phospho-D-glycerate. Reaction R00658 (eno), as in step 9 of reaction sequence 1.
Step 3: 2-Phospho-D-glycerate <=> 3-Phospho-D-glycerate. Reaction R01518 (gpmI), as in step 8 of reaction sequence 1.
Step 4: 3-Phospho-D-glycerate <=> 3-Phospho-D-glyceroyl phosphate. Reaction R01512 (pgk), as in step 7 of reaction sequence 1.
Step 5: 3-Phospho-D-glyceroyl phosphate <=> D-Glyceraldehyde 3-phosphate. Reaction R01061 (gap), as in step 6 of reaction sequence 1.
Step 6: D-Glyceraldehyde 3-phosphate <=> Glycerone phosphate. Reaction R01015 (tpiA), as in step 5 of reaction sequence 1.
Step 7: Glycerone phosphate + D-Glyceraldehyde 3-phosphate <=> D-Fructose 1,6-bisphosphate. Reaction R01068 (fbab), as in step 4 of reaction sequence 1.
Step 8: D-Fructose 1,6-bisphosphate => D-Fructose 6-phosphate. D-Fructose 1,6-bisphosphate + H2O <=> D-Fructose 6-phosphate + Orthophosphate (R00762, EC 3.1.3.11). Catalysed by fructose-1,6-bisphosphatase I: GLA29479_1339.

Reaction sequence 3:
Step 1: Pyruvate + Thiamin diphosphate => 2-(alpha-Hydroxyethyl)thiamine diphosphate. Pyruvate + Thiamin diphosphate <=> 2-(alpha-Hydroxyethyl)thiamine diphosphate + CO2 (R00014, EC 1.2.4.1). Catalysed by pyruvate dehydrogenase E1 component: aceE (GLA29479_2553).
Step 2: 2-(alpha-Hydroxyethyl)thiamine diphosphate + Enzyme N6-(lipoyl)lysine <=> [Dihydrolipoyllysine-residue acetyltransferase] S-acetyldihydrolipoyllysine + Thiamin diphosphate (R03270, EC 1.2.4.1). Catalysed by pyruvate dehydrogenase E1 component: aceE.
Step 3: [Dihydrolipoyllysine-residue acetyltransferase] S-acetyldihydrolipoyllysine <=> Acetyl-CoA + Enzyme N6-(dihydrolipoyl)lysine. Acetyl-CoA + Enzyme N6-(dihydrolipoyl)lysine <=> CoA + [Dihydrolipoyllysine-residue acetyltransferase] S-acetyldihydrolipoyllysine (R02569, EC 2.3.1.12). Catalysed by pyruvate dehydrogenase E2 component (dihydrolipoyllysine-residue acetyltransferase): aceF (GLA29479_2332).
Alternative to steps 1-3: Pyruvate => Acetyl-CoA. Pyruvate + CoA + NAD+ <=> Acetyl-CoA + CO2 + NADH + H+ (R00209, EC 1.2.1.104). Catalysed by pyruvate dehydrogenase E1 component: aceE; dihydrolipoyl dehydrogenase: lpdA (GLA29479_1155), lpdA (GLA29479_2330); pyruvate dehydrogenase E2 component (dihydrolipoyllysine-residue acetyltransferase): aceF.
Step 4: Enzyme N6-(dihydrolipoyl)lysine <=> Enzyme N6-(lipoyl)lysine. Enzyme N6-(dihydrolipoyl)lysine + NAD+ <=> Enzyme N6-(lipoyl)lysine + NADH + H+ (R07618, EC 1.8.1.4). Catalysed by dihydrolipoyl dehydrogenase: lpdA.

Further reactions:
beta-D-Glucose => beta-D-Glucose 6-phosphate. ATP + beta-D-Glucose <=> ADP + beta-D-Glucose 6-phosphate (R01600, EC 2.7.1.2). Catalysed by glucokinase: GLA29479_520, glk.
alpha-D-Glucose 6-phosphate <=> beta-D-Glucose 6-phosphate (R02739, EC 5.1.3.15, 5.3.1.9). Catalysed by glucose-6-phosphate 1-epimerase: GLA29479_2065; glucose-6-phosphate isomerase: pgi.
alpha-D-Glucose 6-phosphate <=> beta-D-Fructose 6-phosphate (R02740, EC 5.3.1.9). Catalysed by glucose-6-phosphate isomerase: pgi.
D-Fructose 6-phosphate <=> D-Fructose 1,6-bisphosphate. Diphosphate + D-Fructose 6-phosphate <=> Orthophosphate + D-Fructose 1,6-bisphosphate (R00764, EC 2.7.1.90). Catalysed by ATP-dependent phosphofructokinase / diphosphate-dependent phosphofructokinase: GLA29479_3436.
Pyruvate <=> Phosphoenolpyruvate. ATP + Pyruvate + H2O <=> AMP + Phosphoenolpyruvate + Orthophosphate (R00199, EC 2.7.9.2). Catalysed by pyruvate, water dikinase: ppsA (GLA29479_2774).
Acetate => Acetyl-CoA. ATP + Acetate + CoA <=> AMP + Diphosphate + Acetyl-CoA (R00235, EC 6.2.1.1). Catalysed by acetyl-CoA synthetase: acsA (GLA29479_3315).
Ethanol <=> Acetaldehyde. Ethanol + NADP+ <=> Acetaldehyde + NADPH + H+ (R00746, EC 1.1.1.2). Catalysed by alcohol dehydrogenase (NADP+): adhc1 (GLA29479_2339).
Ethanol <=> Acetaldehyde. Ethanol + NAD+ <=> Acetaldehyde + NADH + H+ (R00754, EC 1.1.1.1). Catalysed by S-(hydroxymethyl)glutathione dehydrogenase / alcohol dehydrogenase: GLA29479_2590.
D-Glucose 1-phosphate <=> alpha-D-Glucose 6-phosphate (R00959, EC 5.4.2.2). Catalysed by phosphomannomutase / phosphoglucomutase: algC (GLA29479_4451).

This pathway is Glycolysis / Gluconeogenesis - Lysobacter antibioticus ATCC 29479.
KEGG pathway laq00010
Class: Metabolism > Carbohydrate metabolism

Glycolysis is the process of converting glucose into pyruvate and generating small amounts of ATP (energy) and NADH (reducing power). It is a central pathway that produces important precursor metabolites: six-carbon compounds of glucose-6P and fructose-6P and three-carbon compounds of glycerone-P, glyceraldehyde-3P, glycerate-3P, phosphoenolpyruvate, and pyruvate. Acetyl-CoA, another important precursor metabolite, is produced by oxidative decarboxylation of pyruvate. When the enzyme genes of this pathway are examined in completely sequenced genomes, the reaction steps of three-carbon compounds from glycerone-P to pyruvate form a conserved core module, which is found in almost all organisms and which sometimes contains operon structures in bacterial genomes. Gluconeogenesis is a synthesis pathway of glucose from noncarbohydrate precursors. It is essentially a reversal of glycolysis with minor variations of alternative paths.

Modules complete in this genome:
Glycolysis, core module involving three-carbon compounds (M00002)
Gluconeogenesis, oxaloacetate => fructose-6P (M00003)
Glycolysis (Embden-Meyerhof pathway), glucose => pyruvate (M00001)
Pyruvate oxidation, pyruvate => acetyl-CoA (M00307)
